One subsystem of EMBL GEMs Tistlia consotensis USBA 355, a genome-scale metabolic model of Tistlia consotensis USBA 355: 21 reactions and 28 genes.
The model file names no subsystems; reactions are grouped by the subsystem or pathway that their identifiers have in BiGG, VMH, KEGG or MetaCyc, so a group may be only a fragment of its pathway.

1. 3-deoxy-D-arabino-heptulosonate 7-phosphate synthetase, EC 2.5.1.54
   D-Erythrose 4-phosphate + H2O + Phosphoenolpyruvate → 2-Dehydro-3-deoxy-D-arabino-heptonate 7-phosphate + Phosphate  (cytosol)
   Genes: WP_085127371.1

2. 3-dehydroquinate synthase, EC 4.2.3.4
   2-Dehydro-3-deoxy-D-arabino-heptonate 7-phosphate → 3-Dehydroquinate + Phosphate  (cytosol)
   Genes: WP_085123495.1

3. 3-dehydroquinate dehydratase, irreversible, EC 4.2.1.10
   3-Dehydroquinate → 3-Dehydroshikimate + H2O  (cytosol)
   Genes: WP_085120678.1 or WP_085124120.1 or WP_085126519.1

4. Shikimate dehydrogenase, EC 1.1.1.282
   3-Dehydroshikimate + H+ + NADPH ⇌ NADP+ + Shikimate  (cytosol)
   Genes: WP_085121495.1 or WP_085121886.1

5. Shikimate kinase, EC 2.7.1.71
   ATP + Shikimate → ADP + H+ + Shikimate 5-phosphate  (cytosol)
   Genes: WP_085123496.1

6. 3-phosphoshikimate 1-carboxyvinyltransferase, EC 2.5.1.19
   Phosphoenolpyruvate + Shikimate 5-phosphate ⇌ 5-O-(1-Carboxyvinyl)-3-phosphoshikimate + Phosphate  (cytosol)
   Genes: WP_085120838.1

7. Chorismate synthase, EC 4.2.3.5
   5-O-(1-Carboxyvinyl)-3-phosphoshikimate → Chorismate + Phosphate  (cytosol)
   Genes: WP_085125023.1

8. Anthranilate synthase, EC 4.1.3.27
   Chorismate + L-Glutamine → Anthranilate + L-Glutamate + H+ + Pyruvate  (cytosol)
   Genes: WP_085125510.1 and WP_085125525.1

9. Anthranilate phosphoribosyltransferase, EC 2.4.2.18
   Anthranilate + 5-Phospho-alpha-D-ribose 1-diphosphate → Diphosphate + N-(5-Phospho-D-ribosyl)anthranilate  (cytosol)
   Genes: WP_085125526.1

10. Phosphoribosylanthranilate isomerase (irreversible), EC 5.3.1.24
   N-(5-Phospho-D-ribosyl)anthranilate → 1-(2-Carboxyphenylamino)-1-deoxy-D-ribulose 5-phosphate  (cytosol)
   Genes: WP_085120978.1

11. Indole-3-glycerol-phosphate synthase, EC 4.1.1.48
   1-(2-Carboxyphenylamino)-1-deoxy-D-ribulose 5-phosphate + H+ → C'-(3-Indolyl)-glycerol 3-phosphate + CO2 + H2O  (cytosol)
   Genes: WP_085125527.1

12. Tryptophan synthase (indoleglycerol phosphate), EC 4.2.1.20
   C'-(3-Indolyl)-glycerol 3-phosphate + L-Serine → Glyceraldehyde 3-phosphate + H2O + L-Tryptophan  (cytosol)
   Genes: WP_085120977.1 and WP_085121087.1

13. Tryptophan synthase (indoleglycerol phosphate), EC 4.2.1.20
   C'-(3-Indolyl)-glycerol 3-phosphate → Glyceraldehyde 3-phosphate + Indole  (cytosol)
   Genes: WP_085121087.1

14. Tryptophan synthase (indole), EC 4.2.1.20
   Indole + L-Serine → H2O + L-Tryptophan  (cytosol)
   Genes: WP_085120977.1

15. Phenylalanine transaminase, EC 2.6.1.9
   2-Oxoglutarate + L-Phenylalanine ⇌ L-Glutamate + Phenylpyruvate  (cytosol)
   Genes: WP_085120778.1 or WP_085122155.1 or WP_085122979.1 or WP_085123058.1 or WP_085125038.1 or WP_085125664.1 or WP_085125701.1 or WP_085125895.1

16. Tyrosine transaminase, EC 2.6.1.1, 2.6.1.5, 2.6.1.57
   2-Oxoglutarate + L-Tyrosine ⇌ 3-(4-Hydroxyphenyl)pyruvate + L-Glutamate  (cytosol)
   Genes: WP_085120778.1 or WP_085122979.1 or WP_085123058.1 or WP_085125664.1 or WP_085125701.1 or WP_085125895.1

17. Indolepyruvate ferredoxin oxidoreductase (hydroxyphenylpyvurate)
   3-(4-Hydroxyphenyl)pyruvate + CoA + Ferredoxin (oxidized form 4:2) ⇌ CO2 + H+ + 4 Hydroxyphenylacetyl CoA C29H42N7O18P3S + Ferredoxin (reduced form 4:2)  (cytosol)

18. Chorismate mutase, EC 5.4.99.5
   Chorismate → Prephenate  (cytosol)
   Genes: WP_085120779.1

19. Prephenate dehydrogenase, EC 1.3.1.12
   NAD+ + Prephenate → 3-(4-Hydroxyphenyl)pyruvate + CO2 + NADH  (cytosol)
   Genes: WP_085120777.1 or WP_085120838.1

20. Prephenate dehydratase, EC 4.2.1.91
   H+ + Prephenate → CO2 + H2O + Phenylpyruvate  (cytosol)
   Genes: WP_085120779.1 or WP_085121780.1

21. Quinate dehydrogenase, EC 1.1.1.282
   NAD+ + Quinate ⇌ 3-Dehydroquinate + 2 H+ + NADH  (cytosol)
   Genes: WP_085121495.1

Subsystem: Tyrosine, Tryptophan, and Phenylalanine Metabolism